Organism: Acetilactobacillus jinshanensis HSLZ-75, genome GCF_004359375.1 (Bacilli); 2 of 5 orthologous groups of one pathway present.

- Apt, Adenine/guanine phosphoribosyltransferases (COG0503; EC 2.4.2.7): ELX58_RS01965 (WP_133441483.1, 172 aa), ELX58_RS03065 (WP_133441696.1, 271 aa)
  AMP + diphosphate = 5-phospho-alpha-D-ribose 1-diphosphate + adenine
- HptA, Hypoxanthine-guanine phosphoribosyltransferase (COG0634; EC 2.4.2.8): ELX58_RS05060 (WP_133442578.1, 182 aa), ELX58_RS07145 (WP_133442424.1, 180 aa)
  IMP + diphosphate = hypoxanthine + 5-phospho-alpha-D-ribose 1-diphosphate
Not found in this genome: DeoD (COG0813), XapA (COG0005), Hpt1 (COG2236)

Pathway or system: Purine salvage.
